Flp/Tad pili in Indioceanicola profundi SCSIO 08040

Genome GCF_003568845.1 (Alphaproteobacteria); 2 of 12 orthologous groups present.

- CpaF, Flp/Tad pilus assembly ATPase CpaF/TadA (COG4962): DOL89_RS23785 (WP_119681853.1, 337 aa)
- TadD, Flp/Tad pilus assembly pilotin TadD, contains TPR repeats (COG5010): DOL89_RS08435 (WP_162937401.1, 261 aa), DOL89_RS16775 (WP_119680545.1, 459 aa)
Not found in this genome: CpaA (COG4960), CpaB (COG3745), CpaC (COG4964), CpaE (COG4963), Flp (COG3847), RcpB (COG6008), TadB (COG4965), TadC (COG2064), TadE (COG4961), TadF (COG6007)
